Organism: Homo sapiens
Evidence: text mining, prediction, high-throughput screens or automatic expansion of pathway diagrams; not curated as such by hand

Text-mined or predicted regulation:
- CDK1 (Cyclin-dependent kinase 1) acts on [this gene product] [NetworKIN; PMID 17570479]
- CDK2 (Cyclin-dependent kinase 2) acts on [this gene product] [NetworKIN; PMID 17570479]
- CSNK1E (Casein kinase I isoform epsilon) acts on [this gene product] [NetworKIN; PMID 17570479]
- EGF (Pro-epidermal growth factor) acts on [this gene product] [BEL-Large-Corpus; PMID 17081983]
- GSK3B (Glycogen synthase kinase-3 beta) acts on [this gene product] [NetworKIN; PMID 17570479]
- MAPK14 (Mitogen-activated protein kinase 14) acts on [this gene product] [NetworKIN; PMID 17570479]
- PRKCA (Protein kinase C alpha type) acts on [this gene product] [NetworKIN; PMID 17570479]
- PAX6 (Paired box protein Pax-6) induces transcription of [this gene product] [GEREDB; PMID 15969763]
- Transcription factors without a cited paper, each regulates transcription of [this gene product]: CEBPA, CTCF, EGR1, ESR1, HNF4A, STAT1 [PAZAR, DoRothEA confidence D]; CEBPD, CTCFL, MBD1, MBD2, NR2F6, ZKSCAN1, ZNF740, ZNF92 [ReMap, DoRothEA confidence D]; E2F1 [HOCOMOCO, PAZAR, DoRothEA confidence C]; MAZ, ZBTB7A [HOCOMOCO, ReMap, DoRothEA confidence C]; NR2F1 [ARACNe-GTEx, ReMap, DoRothEA confidence C]; TFAP2C [JASPAR, PAZAR, DoRothEA confidence C]
- Phosphorylation at Ser138 by EGF [BEL-Large-Corpus; PMID 17081983]
- Phosphorylation at Thr141 by EGF [BEL-Large-Corpus; PMID 17081983]; MAPK14 [KEA; PMID 17570479]
- Phosphorylation at Thr145 by EGF [BEL-Large-Corpus; PMID 17081983]

Target: PALM
Identifier: O75781
Protein name: Paralemmin-1